# beta-Alanine metabolism - Methanocorpusculum labreanum
KEGG pathway mla00410
Organism: Methanocorpusculum labreanum (Prokaryotes > Archaea > Methanobacteriota > Methanocorpusculum)
The steps and any description are KEGG's general ones. This genome's genes are matched to them by orthology.
Class: Metabolism > Metabolism of other amino acids

## Reactions
  beta-Alanine => D-4'-Phosphopantothenate. ATP + (R)-4-Phosphopantoate + beta-Alanine <=> AMP + Diphosphate + D-4'-Phosphopantothenate (R09379, EC 6.3.2.36). Catalysed by 4-phosphopantoate---beta-alanine ligase: Mlab_0920.
  L-Aspartate => beta-Alanine. L-Aspartate <=> beta-Alanine + CO2 (R00489, EC 4.1.1.11). Catalysed by tyrosine decarboxylase / aspartate 1-decarboxylase: Mlab_1545.
  3-Aminopropanal => beta-Alanine. 3-Aminopropanal + NAD+ + H2O <=> beta-Alanine + NADH + H+ (R00904, EC 1.2.1.3). Catalysed by aldehyde dehydrogenase (NAD+): Mlab_0388.
  4-Aminobutyraldehyde => 4-Aminobutanoate. 4-Aminobutyraldehyde + NAD+ + H2O <=> 4-Aminobutanoate + NADH + H+ (R02549, EC 1.2.1.3). Catalysed by aldehyde dehydrogenase (NAD+): Mlab_0388.
